Organism: Chenopodium quinoa
Source: MapMan bin assignment (MapMan store resource 546)

Ornithine aminotransferase (2):
aur62030155-ra, aur62002697-ra

MapMan bin: Amino acid metabolism > glutamate group amino acid biosynthesis > glutamate-derived amino acids > proline > alternative pathway
Identifier: 4.1.1.4.2
Parent bin: Amino acid metabolism > glutamate group amino acid biosynthesis > glutamate-derived amino acids > proline
Child terms with annotated genes: Amino acid metabolism > glutamate group amino acid biosynthesis > glutamate-derived amino acids > proline > alternative pathway > ornithine aminotransferase (2)
